Organism: Anoxybacteroides tepidamans. Proteins placed by automatic annotation (unreviewed entries).

Member: glycine hydroxymethyltransferase (EC 2.1.2.1). Genes: glyA (HNQ34_001093, A0A7W8IQ97)
  (6R)-5,10-methylene-5,6,7,8-tetrahydrofolate + glycine + H2O = (6S)-5,6,7,8-tetrahydrofolate + L-serine [RHEA:15481]
Member: formate--tetrahydrofolate ligase (EC 6.3.4.3). Genes: fhs (HNQ34_002781, A0A7W8MXI8)
  (6S)-5,6,7,8-tetrahydrofolate + formate + ATP = (6R)-10-formyltetrahydrofolate + ADP + phosphate [RHEA:20221]
Member: methenyltetrahydrofolate cyclohydrolase (EC 3.5.4.9); methylenetetrahydrofolate dehydrogenase (NADP(+)) (EC 1.5.1.5). Genes: folD (HNQ34_002363, A0A7W8IRC0)
  (6R)-5,10-methenyltetrahydrofolate + H2O = (6R)-10-formyltetrahydrofolate + H(+) [RHEA:23700]
  (6R)-5,10-methylene-5,6,7,8-tetrahydrofolate + NADP(+) = (6R)-5,10-methenyltetrahydrofolate + NADPH [RHEA:22812]
Other members. Genes: HNQ34_002195 (A0A7W8ISF5)

Pathway: tetrahydrofolate interconversion (one-carbon metabolism) in Anoxybacteroides tepidamans.
